Glyoxylate and dicarboxylate metabolism - Microcystis panniformis
KEGG pathway mpk00630
Organism: Microcystis panniformis (Prokaryotes > Bacteria > Cyanobacteriota > Microcystis)
The steps and any description are KEGG's general ones. This genome's genes are matched to them by orthology.
Class: Metabolism > Carbohydrate metabolism

Reactions:
* Acetyl-CoA => Acetoacetyl-CoA. 2 Acetyl-CoA <=> CoA + Acetoacetyl-CoA (R00238, EC 2.3.1.9). Catalysed by acetyl-CoA C-acetyltransferase: VL20_2952.
* Acetoacetyl-CoA => (R)-3-Hydroxybutanoyl-CoA. (R)-3-Hydroxybutanoyl-CoA + NADP+ <=> Acetoacetyl-CoA + NADPH + H+ (R01977, EC 1.1.1.36). Catalysed by acetoacetyl-CoA reductase: VL20_2951.
* D-Ribulose 1,5-bisphosphate => 2-Phosphoglycolate + 3-Phospho-D-glycerate. D-Ribulose 1,5-bisphosphate + Oxygen <=> 3-Phospho-D-glycerate + 2-Phosphoglycolate (R03140, EC 4.1.1.39). Catalysed by ribulose-bisphosphate carboxylase large chain: VL20_3428; ribulose-bisphosphate carboxylase small chain: VL20_3426.
* 2-Phosphoglycolate => Glycolate. 2-Phosphoglycolate + H2O <=> Glycolate + Orthophosphate (R01334, EC 3.1.3.18). Catalysed by phosphoglycolate phosphatase: VL20_2288, VL20_5849.
* Glycolate + Oxygen <=> Glyoxylate + Hydrogen peroxide (R00475, EC 1.1.3.15). Catalysed by glycolate dehydrogenase FAD-linked subunit: VL20_1580; glycolate dehydrogenase FAD-binding subunit: VL20_2541; glycolate dehydrogenase iron-sulfur subunit: VL20_2540.
* D-Glycerate => 3-Phospho-D-glycerate. ATP + D-Glycerate <=> ADP + 3-Phospho-D-glycerate (R01514, EC 2.7.1.31). Catalysed by D-glycerate 3-kinase: VL20_5819.
* Glycine => Ammonia. Glycine + Tetrahydrofolate + NAD+ <=> 5,10-Methylenetetrahydrofolate + Ammonia + CO2 + NADH + H+ (R01221, EC 1.4.1.27). Catalysed by glycine cleavage system P protein (glycine dehydrogenase): VL20_5605; dihydrolipoyl dehydrogenase: VL20_5845; glycine cleavage system T protein (aminomethyltransferase): VL20_658; glycine cleavage system H protein: VL20_786.
* Acetyl-CoA + Oxaloacetate <=> Citrate. Citrate + CoA <=> Acetyl-CoA + H2O + Oxaloacetate (R00351, EC 2.3.3.5). Catalysed by 2-methylcitrate synthase: VL20_1298.
* Citrate <=> cis-Aconitate. Citrate <=> cis-Aconitate + H2O (R01325, EC 4.2.1.3). Catalysed by aconitate hydratase 2 / 2-methylisocitrate dehydratase: VL20_2284.
* cis-Aconitate <=> Isocitrate. Isocitrate <=> cis-Aconitate + H2O (R01900, EC 4.2.1.3). Catalysed by aconitate hydratase 2 / 2-methylisocitrate dehydratase: VL20_2284.
* Glycolate => Glyoxylate. Glycolate + Acceptor <=> Glyoxylate + Reduced acceptor (R00476, EC 1.1.99.14). Catalysed by glycolate dehydrogenase FAD-linked subunit: VL20_1580; glycolate dehydrogenase FAD-binding subunit: VL20_2541; glycolate dehydrogenase iron-sulfur subunit: VL20_2540.
* L-Glutamate => L-Glutamine. ATP + L-Glutamate + Ammonia <=> ADP + Orthophosphate + L-Glutamine (R00253, EC 6.3.1.2). Catalysed by glutamine synthetase: VL20_4464, VL20_130.
* L-Glutamine + 2-Oxoglutarate => L-Glutamate. 2 L-Glutamate + 2 Oxidized ferredoxin <=> L-Glutamine + 2-Oxoglutarate + 2 Reduced ferredoxin + 2 H+ (R00021, EC 1.4.7.1). Catalysed by glutamate synthase (ferredoxin): VL20_5286, VL20_163.
* Acetate => Acetyl-CoA. ATP + Acetate + CoA <=> AMP + Diphosphate + Acetyl-CoA (R00235, EC 6.2.1.1). Catalysed by acetyl-CoA synthetase: VL20_689.
* N-Formylderivatives => Formate. 10-Formyltetrahydrofolate + H2O <=> Formate + Tetrahydrofolate (R00944, EC 3.5.1.10). Catalysed by formyltetrahydrofolate deformylase: VL20_1529.

Modules complete in this genome:
* Glycine cleavage system (M00621)
